Carbohydrate-active enzymes of one genome, by CAZy family (JGI protein ids).
Glycoside Hydrolases (GH) in 90 proteins; GlycosylTransferases (GT) in 104 proteins; Polysaccharide Lyases (PL) in 8 proteins; Carbohydrate Esterases (CE) in 29 proteins; Auxiliary Activitys (AA) in 30 proteins; Carbohydrate-Binding Modules (CBM) in 30 proteins

GH2
  381275
GH3
  409732
GH5
  283906
  284425
  391521
  284804
  304030
  356986
  309834
  333759
GH5+CBM13
  302860
  299489
GH8
  351337
GH9
  276357
  366657
GH13
  354421
GH13+GH133
  333255
GH15
  310735
GH16
  353898
  313403
  395734
  418318
  391295
  274656
  331100
  265334
  395732
GH17
  180218
  312124
  363278
  279180
  348675
GH18
  406817
  272932
  414956
  270399
  303525
  253099
  367617
GH18+CBM19
  286448
GH18+CBM5
  270191
  379381
  331942
GH18+CBM5+CBM5
  374447
GH20
  335826
  285819
  355396
  295665
  278201
  281366
GH24
  373330
GH25
  313745
GH27+CBM13
  348363
GH28
  300493
GH31
  383553
  334007
  310401
GH35
  324312
GH36
  30233
GH37
  335736
  358555
GH38
  334203
GH47
  275549
  298812
  340169
  148424
  284201
  85500
GH63
  20784
GH65+CBMnc
  283019
GH72+CBM43
  303158
  372305
GH76
  289387
GH81
  198534
GH85
  384847
GH89
  346835
  279843
  26106
GH95
  313194
  383275
GHnc
  310322
  148577
  311516
  376090
  381130
GT1
  330365
  376892
  304506
  358424
GT2
  314542
  321325
  155772
  320504
  11357
  275414
  375905
  139616
  280188
  386969
  379519
  61425
  139585
  62915
  274102
  384925
  354969
  174060
  328052
  345028
  198830
GT3
  353618
  351616
GT4
  280579
  389126
  280114
GT8
  11957
GT10
  336211
  362763
  148187
  57848
  402729
  336208
  348004
  260480
  379588
  348005
GT15
  345763
  395785
  274607
GT17
  329886
GT20
  270105
  304849
  389973
  341526
GT21
  341876
  214583
GT22
  353987
  321119
  333911
  274083
GT24
  356632
GT31
  356981
GT31+GT32
  295713
  376222
GT33
  285559
GT34
  411633
  335280
  278266
  338005
GT35
  331611
GT39
  376858
  328045
  403833
  357021
  122200
  342861
  382612
  383354
  361462
GT41
  368977
GT48
  284146
  389564
  368485
GT49
  348467
  273175
  334614
  331790
  280130
  335173
  51233
GT50
  333257
GT57
  278869
  288622
GT58
  345403
GT59
  353515
GT62
  308311
  349140
GT66
  340574
GT71
  294218
  380183
  274317
  276910
  332955
  316921
GT76
  343923
GTnc
  164879
  275620
PL3
  339345
  350399
PL14
  354667
  282837
  354608
PL38
  342685
  328186
  279471
CE4
  333031
  280041
  284952
  264518
  333023
  301440
  269038
  314526
  339865
  309680
  266163
  275792
  338179
  330324
  344327
  368119
  293846
  341235
  347252
  379726
  269360
  357996
  182527
  346845
  339496
  372283
CE9
  338184
  286880
CEnc
  331020
AA1
  334089
  417031
  23465
  343592
  408340
  339904
AA3
  337708
  336498
  418675
  377558
  337706
AA5
  415629
  388921
  386391
  408896
AA11
  358654
  329501
  410726
  382226
  392816
  338010
  355240
  408345
  328970
  88966
  333718
  343621
  332560
  408707
  414576
CBM5+CBM5
  401708
  415074
CBM12
  326120
  335384
  358924
CBM13
  398729
  281109
CBM13+CBM13+CBM13+CBM13+CBM13
  136101
CBM18
  366656
CBM18+GH16
  349538
  200052
CBM21
  360628
  277587
CBM48
  372699
  353739
  328483
CBM48+GH13
  341746
  345559
CBMnc
  335421

Name of this entry: Mortierella elongata NVP64 v1.0 (MoeNVP64_1).